L-threonine degradation via propanoate pathway in Pediococcus acidilactici DSM 20284

Class: Amino-acid degradation. Proteins placed by automatic annotation (unreviewed entries).

Sub-pathway: propanoate from L-threonine
Step 1 of 4: threonine ammonia-lyase (EC 4.3.1.19). Genes: ilvA (HMPREF0623_0055, E0NEJ3)
  L-threonine = 2-oxobutanoate + NH4(+) [RHEA:22108]
